Organism: Streptomyces nymphaeiformis. Proteins placed by automatic annotation (unreviewed entries).

Sub-pathway: (4-hydroxyphenyl)pyruvate from prephenate (NAD(+) route)
Step 1 of 1: prephenate dehydrogenase (EC 1.3.1.12). Genes: GGE06_006349 (A0A7W7XEP9)
  prephenate + NAD(+) = 3-(4-hydroxyphenyl)pyruvate + CO2 + NADH [RHEA:13869]

Pathway: L-tyrosine biosynthesis (amino-acid biosynthesis) in Streptomyces nymphaeiformis.
